Organism: Massilia arenae. Proteins placed by automatic annotation (unreviewed entries).

Sub-pathway: alpha-ribazole from 5,6-dimethylbenzimidazole
Step 1 of 2: nicotinate-nucleotide--dimethylbenzimidazole phosphoribosyltransferase (EC 2.4.2.21). Genes: cobT (FVD38_26015, A0A5C7FYT0)
  5,6-dimethylbenzimidazole + nicotinate beta-D-ribonucleotide = alpha-ribazole 5'-phosphate + nicotinate + H(+) [RHEA:11196]

Pathway: alpha-ribazole biosynthesis (nucleoside biosynthesis) in Massilia arenae.
